Lipopolysaccharide biosynthesis in Roseivirga pacifica

Class: Bacterial outer membrane biogenesis. Proteins placed by automatic annotation (unreviewed entries).

Member: 3-deoxy-8-phosphooctulonate synthase (EC 2.5.1.55). Genes: kdsA (SAMN05216290_2972, A0A1I0QZT5)
  D-arabinose 5-phosphate + phosphoenolpyruvate + H2O = 3-deoxy-alpha-D-manno-2-octulosonate-8-phosphate + phosphate [RHEA:14053]
